# One carbon pool by folate - Amaranthus tricolor (tampala)
KEGG pathway atri00670
Organism: Amaranthus tricolor (tampala) (Eukaryotes > Plants > Eudicots > Amaranth family)
Derived from the reference map by orthology, which does not show that the pathway is active here.
Class: Metabolism > Metabolism of cofactors and vitamins

C1-unit interconversion, prokaryotes (module M00140, partly present):
(1) Tetrahydrofolate <=> 5,10-Methylenetetrahydrofolate. 5,10-Methylenetetrahydrofolate + Glycine + H2O <=> Tetrahydrofolate + L-Serine (R00945, EC 2.1.2.1). Catalysed by glycine hydroxymethyltransferase: 130820661, 130821133, 130807399, 130808964, 130825852, 130811561, 130814629, 130804328.
(2) 5,10-Methylenetetrahydrofolate <=> 5,10-Methenyltetrahydrofolate. Reaction R01220. No gene is listed for this step.
(3) 5,10-Methenyltetrahydrofolate <=> 10-Formyltetrahydrofolate. Reaction R01655. No gene is listed for this step.
(4) 10-Formyltetrahydrofolate <=> Tetrahydrofolate. Tetrahydrofolate + Formate + ATP <=> ADP + Orthophosphate + 10-Formyltetrahydrofolate (R00943, EC 6.3.4.3). Catalysed by formate--tetrahydrofolate ligase: 130817393.

Further reactions:
* Tetrahydrofolate <=> 5,10-Methylenetetrahydrofolate. [Protein]-S8-aminomethyldihydrolipoyllysine + Tetrahydrofolate <=> Dihydrolipoylprotein + 5,10-Methylenetetrahydrofolate + Ammonia (R04125, EC 2.1.2.10). Catalysed by glycine cleavage system T protein (aminomethyltransferase): 130814463, 130824536.
* 5,10-Methylenetetrahydrofolate <=> Dihydrofolate. dUMP + 5,10-Methylenetetrahydrofolate <=> Dihydrofolate + dTMP (R02101, EC 2.1.1.45). Catalysed by dihydrofolate reductase / thymidylate synthase: 130809792, 130815602.
* Dihydrofolate <=> Tetrahydrofolate. Tetrahydrofolate + NAD+ <=> Dihydrofolate + NADH + H+ (R00936, EC 1.5.1.3). Catalysed by dihydrofolate reductase / thymidylate synthase: 130809792, 130815602.
* Dihydrofolate <=> Tetrahydrofolate. Tetrahydrofolate + NADP+ <=> Dihydrofolate + NADPH + H+ (R00939, EC 1.5.1.3). Catalysed by dihydrofolate reductase / thymidylate synthase: 130809792, 130815602.
* 5,10-Methylenetetrahydrofolate => 5-Methyltetrahydrofolate. 5-Methyltetrahydrofolate + NAD+ <=> 5,10-Methylenetetrahydrofolate + NADH + H+ (R07168, EC 1.5.1.54). Catalysed by methylenetetrahydrofolate reductase (NADH): 130805335.
* 5,10-Methenyltetrahydrofolate => Folinic acid. Folinic acid <=> 5,10-Methenyltetrahydrofolate + H2O (R02300, EC 2.1.2.10). Catalysed by glycine cleavage system T protein (aminomethyltransferase): 130814463, 130824536.
* Folinic acid => 5,10-Methenyltetrahydrofolate. ATP + Folinic acid + H+ <=> ADP + Orthophosphate + 5,10-Methenyltetrahydrofolate (R02301, EC 6.3.3.2). Catalysed by 5-formyltetrahydrofolate cyclo-ligase: 130824059, 130797609, 130800336.
* 5,10-Methenyltetrahydrofolate => Tetrahydrofolate. 5'-Phosphoribosylglycinamide + 5,10-Methenyltetrahydrofolate + H2O <=> 5'-Phosphoribosyl-N-formylglycinamide + Tetrahydrofolate (R04326, EC 2.1.2.2). Catalysed by phosphoribosylglycinamide formyltransferase: 130810504.
* 10-Formyltetrahydrofolate => Tetrahydrofolate. 10-Formyltetrahydrofolate + H2O <=> Formate + Tetrahydrofolate (R00944, EC 3.5.1.10). Catalysed by formyltetrahydrofolate deformylase: 130799587.
* 10-Formyltetrahydrofolate => Tetrahydrofolate. L-Methionyl-tRNA + 10-Formyltetrahydrofolate <=> Tetrahydrofolate + N-Formylmethionyl-tRNA (R03940, EC 2.1.2.9). Catalysed by methionyl-tRNA formyltransferase: 130804206.
* 10-Formyltetrahydrofolate <=> Tetrahydrofolate. 10-Formyltetrahydrofolate + 5'-Phosphoribosylglycinamide <=> Tetrahydrofolate + 5'-Phosphoribosyl-N-formylglycinamide (R04325, EC 2.1.2.2). Catalysed by phosphoribosylglycinamide formyltransferase: 130810504.
* 10-Formyltetrahydrofolate <=> Tetrahydrofolate. 10-Formyltetrahydrofolate + 1-(5'-Phosphoribosyl)-5-amino-4-imidazolecarboxamide <=> Tetrahydrofolate + 1-(5'-Phosphoribosyl)-5-formamido-4-imidazolecarboxamide (R04560, EC 2.1.2.3). Catalysed by phosphoribosylaminoimidazolecarboxamide formyltransferase / IMP cyclohydrolase: 130799646.
* Folate => Tetrahydrofolate. Tetrahydrofolate + 2 NAD+ <=> Folate + 2 NADH + 2 H+ (R00937, EC 1.5.1.3). Catalysed by dihydrofolate reductase / thymidylate synthase: 130809792, 130815602.
* Folate => Tetrahydrofolate. Tetrahydrofolate + 2 NADP+ <=> Folate + 2 NADPH + 2 H+ (R00940, EC 1.5.1.3). Catalysed by dihydrofolate reductase / thymidylate synthase: 130809792, 130815602.
* Folate <=> Dihydrofolate. Dihydrofolate + NAD+ <=> Folate + NADH + H+ (R02235, EC 1.5.1.3). Catalysed by dihydrofolate reductase / thymidylate synthase: 130809792, 130815602.
* Folate <=> Dihydrofolate. Dihydrofolate + NADP+ <=> Folate + NADPH + H+ (R02236, EC 1.5.1.3). Catalysed by dihydrofolate reductase / thymidylate synthase: 130809792, 130815602.

Modules complete in this genome:
* Tetrahydrofolate biosynthesis, GTP => THF (M00126)
* Betaine biosynthesis, choline => betaine (M00555)
* Glycine cleavage system (M00621)
